Clusters of the STRING functional association network
Organism: Theileria orientalis strain Shintoku

Chaperonin TCP-1, conserved site: TOT_020000268, TOT_030000147, TOT_020000966, TOT_030000639, TOT_030000667, TOT_010001053, TOT_010000224, TOT_040000806
Prefoldin complex: TOT_010001313, TOT_040000956, TOT_010000247, TOT_010000094, TOT_040000788
Thioredoxin domain, and Collagen formation: TOT_010000294, TOT_010000413, TOT_020000230, TOT_020000995, TOT_020001070, TOT_030000433, TOT_010000812, TOT_030000442, TOT_010000118, TOT_010001223, TOT_040000865, TOT_010000164, TOT_040000684, TOT_040000808
AhpC/TSA family, and Protein repair: TOT_010000294, TOT_010000413, TOT_010001223, TOT_040000865, TOT_040000684
Collagen formation, and Protein disulfide isomerase activity: TOT_020000230, TOT_030000433, TOT_010000812, TOT_030000442, TOT_010000118, TOT_040000808
3-oxo-5-alpha-steroid 4-dehydrogenase , and ESR-mediated signaling: TOT_010001082, TOT_030000211, TOT_020000974, TOT_010000203, TOT_010000202
Mixed, incl. Haloacid dehalogenase-like hydrolase, and Sucrose-6F-phosphate phosphohydrolase: TOT_010001023, TOT_020000006, TOT_010000810, TOT_010001020, TOT_010001025, TOT_030000236, TOT_010001024, TOT_040000141, TOT_040000624, TOT_010000106, TOT_040000820, TOT_010000205, TOT_010000207
Mixed, incl. rRNA methylation, and tRNA pseudouridine synthase: TOT_030000236, TOT_040000141, TOT_040000624, TOT_010000106, TOT_040000820, TOT_010000205, TOT_010000207
Mixed, incl. Ribosomal protein L24, and Methyltransferase type 11: TOT_030000118, TOT_020000434, TOT_030000440, TOT_040000217, TOT_020000172
Sm-like protein family complex, and mRNA Splicing: TOT_010000338, TOT_010001006, LSM3, TOT_020000354, TOT_020000369, TOT_020001062, TOT_020000687, TOT_020000727, LSM4, TOT_030000327, TOT_030000419, LSM8, TOT_030000554, TOT_030000579, TOT_030000784, TOT_010000360, LSM5, LSM1, TOT_010000943, TOT_010001112, TOT_020001041, TOT_020001057, TOT_030000120, TOT_030000249, TOT_040000034, TOT_040000928, TOT_040000573, TOT_010000389, TOT_010001277, TOT_010000898, TOT_010001002, TOT_020001028, TOT_020001073, TOT_030000273, TOT_030000465, TOT_040000547, TOT_040000636, TOT_010000425, TOT_010000975, TOT_020000383, TOT_020000584, TOT_030000136, TOT_030000637, TOT_040000270, TOT_040000540, TOT_010000753, TOT_020000372, TOT_020000524, TOT_020000529, TOT_020000685, TOT_030000837, TOT_040000244, TOT_040000549, TOT_040000594, TOT_040000717, TOT_040000750, TOT_040000733
Sm-like protein family complex, and snRNA binding: TOT_010000338, LSM3, TOT_020000354, TOT_020000369, TOT_020001062, TOT_020000727, LSM4, TOT_030000327, TOT_030000419, LSM8, TOT_030000554, TOT_030000784, LSM5, LSM1, TOT_010000943, TOT_010001112, TOT_020001041, TOT_030000120, TOT_040000034, TOT_040000928, TOT_010000389, TOT_010001277, TOT_010000898, TOT_020001028, TOT_020001073, TOT_030000465, TOT_040000547, TOT_040000636, TOT_010000425, TOT_020000383, TOT_020000584, TOT_030000136, TOT_030000637, TOT_040000540, TOT_010000753, TOT_020000372, TOT_020000524, TOT_020000529, TOT_020000685, TOT_030000837, TOT_040000594, TOT_040000717, TOT_040000750, TOT_040000733
Small nuclear ribonucleoprotein complex, and Viral nucleoprotein: TOT_010000338, TOT_020000354, TOT_020000369, TOT_020001062, TOT_020000727, TOT_030000327, TOT_030000419, TOT_030000554, TOT_030000784, TOT_010001112, TOT_020001041, TOT_030000120, TOT_040000928, TOT_010000389, TOT_010001277, TOT_010000898, TOT_020001028, TOT_020001073, TOT_030000465, TOT_040000547, TOT_040000636, TOT_010000425, TOT_020000383, TOT_020000584, TOT_030000637, TOT_040000540, TOT_010000753, TOT_020000372, TOT_020000524, TOT_020000529, TOT_020000685, TOT_030000837, TOT_040000717, TOT_040000750, TOT_040000733
U2 snRNP, and Viral nucleoprotein: TOT_010000338, TOT_020000354, TOT_020000369, TOT_020001062, TOT_020000727, TOT_030000327, TOT_030000419, TOT_030000784, TOT_010001112, TOT_020001041, TOT_010000389, TOT_010000898, TOT_020001028, TOT_020001073, TOT_030000465, TOT_040000547, TOT_020000383, TOT_030000637, TOT_020000372, TOT_020000524, TOT_020000529, TOT_020000685, TOT_040000717
U2 snRNP, and Leucine-rich repeats, outliers: TOT_020000369, TOT_020001062, TOT_030000327, TOT_030000419, TOT_030000784, TOT_020001041, TOT_010000389, TOT_020001028, TOT_020001073, TOT_020000383, TOT_030000637, TOT_020000524, TOT_040000717
U2 snRNP, and Regulation of cell death: TOT_020000369, TOT_030000419, TOT_020001041, TOT_030000637, TOT_040000717
Mixed, incl. Leucine-rich repeats, outliers, and Cactus-binding C-terminus of cactin protein: TOT_030000327, TOT_030000784, TOT_010000389, TOT_020001073, TOT_020000383
U1 snRNP, and Like-Sm (LSM) domain containing protein, LSm4/SmD1/SmD3: TOT_010000338, TOT_020000354, TOT_020000727, TOT_010000898, TOT_030000465, TOT_040000547, TOT_020000685
U4/U6 x U5 tri-snRNP complex, and U5 snRNA binding: TOT_030000554, TOT_040000928, TOT_010001277, TOT_010000425, TOT_020000584, TOT_040000540, TOT_010000753, TOT_040000733
U6 snRNP: LSM3, LSM4, LSM8, LSM5, TOT_010000943, TOT_030000136, TOT_040000594
Mixed, incl. Prp19 complex, and mRNA cis splicing, via spliceosome: TOT_010001006, TOT_020000687, TOT_030000579, TOT_010000360, TOT_020001057, TOT_030000249, TOT_040000573, TOT_010001002, TOT_030000273, TOT_040000244, TOT_040000549
Prp19 complex, and Regulation of cell death: TOT_020000687, TOT_020001057, TOT_030000249, TOT_010001002, TOT_040000244
Mixed, incl. FF domain, and PRP38 family: TOT_010001006, TOT_030000579, TOT_040000573, TOT_030000273, TOT_040000549
Cytosolic large ribosomal subunit: TOT_010000519, TOT_030000115, TOT_010000672, TOT_020000073, TOT_020000365, TOT_020000755, TOT_030000686, TOT_040000157, TOT_010000272, TOT_010000187
mRNA Splicing - Major Pathway: TOT_010000538, TOT_010000587, TOT_010000627, TOT_010000770, TOT_010000966, TOT_010001130, TOT_020000359, TOT_020000570, TOT_020000866, TOT_030000292, TOT_030000519, TOT_030000623, TOT_040000521, TOT_040000551, TOT_010000478, TOT_020000199, TOT_020000401, TOT_020000983, TOT_010000309, TOT_010000579, TOT_020000464, TOT_020000498, TOT_020000586, TOT_020000772, TOT_020000777, TOT_030000634, TOT_010000503, TOT_020000999, TOT_020000403, TOT_030000062, TOT_030000112, TOT_030000914, TOT_030000706, TOT_030000777, TOT_010000768, TOT_010001029, TOT_010001038, TOT_010001118, TOT_010001364, TOT_020000271, TOT_030000457, TOT_030000502, TOT_010000178, TOT_010000081, TOT_010000095, TOT_010000221, TOT_010000015
mRNA Splicing - Major Pathway: TOT_010000538, TOT_010000587, TOT_010000770, TOT_010001130, TOT_020000359, TOT_020000570, TOT_020000866, TOT_030000292, TOT_030000519, TOT_030000623, TOT_040000521, TOT_040000551, TOT_010000478, TOT_020000199, TOT_020000401, TOT_020000983, TOT_010000309, TOT_020000464, TOT_020000498, TOT_020000586, TOT_020000772, TOT_020000777, TOT_030000634, TOT_010000503, TOT_020000999, TOT_020000403, TOT_030000062, TOT_030000706, TOT_030000777, TOT_010000768, TOT_010001029, TOT_010001118, TOT_010001364, TOT_020000271, TOT_030000457, TOT_030000502, TOT_010000178, TOT_010000081, TOT_010000095, TOT_010000221, TOT_010000015
Mixed, incl. Ribosomal protein L3, and Ribosomal protein L18e/L15P: TOT_010000519, TOT_010000672, TOT_020000755, TOT_030000686, TOT_010000187
mRNA Splicing - Major Pathway: TOT_010000538, TOT_010000587, TOT_010000770, TOT_010001130, TOT_020000359, TOT_020000570, TOT_020000866, TOT_030000519, TOT_030000623, TOT_040000551, TOT_010000478, TOT_020000199, TOT_020000983, TOT_010000309, TOT_020000464, TOT_020000498, TOT_020000586, TOT_020000772, TOT_020000777, TOT_030000634, TOT_010000503, TOT_020000403, TOT_030000706, TOT_030000777, TOT_010000768, TOT_010001029, TOT_010001364, TOT_020000271, TOT_030000457, TOT_030000502, TOT_010000081, TOT_010000095, TOT_010000221, TOT_010000015
mRNA Splicing - Major Pathway: TOT_010000538, TOT_010000587, TOT_010001130, TOT_020000866, TOT_030000623, TOT_010000478, TOT_020000199, TOT_020000983, TOT_010000309, TOT_020000464, TOT_020000498, TOT_020000586, TOT_020000772, TOT_020000777, TOT_030000634, TOT_010000503, TOT_020000403, TOT_030000706, TOT_030000777, TOT_010000768, TOT_010001029, TOT_010001364, TOT_020000271, TOT_030000457, TOT_010000081, TOT_010000095, TOT_010000221
Mixed, incl. Prp19 complex, and DEAD-box helicase, OB fold: TOT_010001130, TOT_020000866, TOT_030000623, TOT_010000478, TOT_020000199, TOT_010000309, TOT_020000464, TOT_020000498, TOT_020000777, TOT_030000634, TOT_010000503, TOT_020000403, TOT_030000706, TOT_030000777, TOT_010001029, TOT_010001364, TOT_020000271, TOT_030000457, TOT_010000081, TOT_010000095
Mixed, incl. Prp19 complex, and Saf4/Yju2 protein: TOT_010001130, TOT_020000866, TOT_030000623, TOT_020000199, TOT_010000309, TOT_020000464, TOT_020000498, TOT_020000777, TOT_030000634, TOT_020000403, TOT_030000706, TOT_030000777, TOT_010001364, TOT_030000457, TOT_010000081
U2-type catalytic step 2 spliceosome, and Signaling by TGFB family members: TOT_020000866, TOT_020000199, TOT_020000464, TOT_020000498, TOT_010000081
Mixed, incl. Saf4/Yju2 protein, and Initiation factor eIF-4 gamma, MA3: TOT_010001130, TOT_030000623, TOT_020000403, TOT_030000777, TOT_010001364, TOT_030000457
Mixed, incl. Cyclophilin-type peptidyl-prolyl cis-trans isomerase, conserved site, and Forkhead associated domain: TOT_010000587, TOT_020000983, TOT_020000586, TOT_020000772, TOT_010000768, TOT_010000221
Cyclophilin-type peptidyl-prolyl cis-trans isomerase, cyclophilin A-like, and PWI domain: TOT_010000770, TOT_020000359, TOT_020000570, TOT_030000519, TOT_030000502
Mixed, incl. Cell death, and Kinase inhibitor activity: TOT_030000292, TOT_040000521, TOT_020000999, TOT_030000062, TOT_010001118
Mixed, incl. FF domain, and PWI domain: TOT_010001193, TOT_010001110, TOT_020000506, TOT_020000860, TOT_040000515, TOT_040000705
60s Acidic ribosomal protein, and Ribosomal protein L26/L24, KOW domain: TOT_030000115, TOT_020000073, TOT_020000365, TOT_040000157, TOT_010000272
RNA Polymerase II Transcription Termination, and RNA helicase activity: TOT_010000814, TOT_020000751, TOT_030000083, TOT_030000673, TOT_040000201, TOT_040000286, TOT_040000383, TOT_010001359, TOT_010001366, TOT_030000214, TOT_030000501, TOT_030000775, TOT_040000657, TOT_010000559, TOT_010000912, TOT_020000048, TOT_030000059, TOT_040000448, TOT_010000387, TOT_010000567, TOT_030000922, TOT_040000250, TOT_010000718, TOT_010001103, TOT_010001133, TOT_020000918, TOT_030000210, TOT_030000552, TOT_030000937, TOT_040000514, TOT_040000965, TOT_010000103, TOT_010000113, TOT_040000861, TOT_040000973
Mixed, incl. RNA Polymerase II Transcription Termination, and Gene silencing by RNA: TOT_010000814, TOT_030000673, TOT_040000201, TOT_040000286, TOT_040000383, TOT_010001359, TOT_010001366, TOT_030000214, TOT_030000501, TOT_030000775, TOT_010000559, TOT_010000912, TOT_020000048, TOT_030000059, TOT_010000387, TOT_010000567, TOT_030000922, TOT_040000250, TOT_010000718, TOT_010001103, TOT_010001133, TOT_020000918, TOT_030000210, TOT_030000552, TOT_030000937, TOT_040000514, TOT_040000965, TOT_010000103, TOT_040000861, TOT_040000973
Mixed, incl. RNA export from nucleus, and Gene silencing by RNA: TOT_030000673, TOT_040000201, TOT_010001359, TOT_030000214, TOT_030000501, TOT_030000775, TOT_010000912, TOT_020000048, TOT_030000059, TOT_010000387, TOT_010000567, TOT_030000922, TOT_040000250, TOT_010000718, TOT_010001103, TOT_010001133, TOT_020000918, TOT_030000210, TOT_040000973
